Organism: Monoglobus pectinilyticus. Proteins placed by automatic annotation (unreviewed entries).

Sub-pathway: D-xylulose 5-phosphate from L-arabinose (bacterial route)
Step 2 of 3: ribulokinase (EC 2.7.1.16). Genes: araB (B9O19_00109, A0A2K9NZ33)
  D-ribulose + ATP = D-ribulose 5-phosphate + ADP + H(+) [RHEA:17601]
  L-ribulose + ATP = L-ribulose 5-phosphate + ADP + H(+) [RHEA:22072]

Pathway: L-arabinose degradation via L-ribulose (carbohydrate degradation) in Monoglobus pectinilyticus.
